Chorismate Biosynthesis (SMP0644748, PW685093)

Organism: Subdoligranulum variabile DSM 15176
Category: Metabolite Pathway / Metabolic
Propagated by homology from SMP0000836

Summary
Chorismate is an intermediate in tyrosine, phenylalanine and tryptophan synthesis and a precursor for folic acid, ubiquinone, enterochelin and menaquinone. Three enzymes catalyze the first step in chorismate biosynthesis. Synthesis may be reduced by feedback inhibition of tyrosine, phenylalanine and tryptophan to the enzymes. The biosynthesis of chorismate starts with D-Erythrose-4-phosphate getting transformed into 3-deoxy-D-arabino-heptulosonate-7-phosphate through a phospho-2-dehydro-3-deoxyheptonate aldolase. This is followed by a 3-dehydroquinate synthase converting the 3-deoxy-D-arabino-heptulosonate-7-phosphate into a 3-dehydroquinate which in turn is conveted to 3-dehydroshikimate through a 3-dehydroquinate dehydratase. At this point 3-dehydroshikimate can be turned into Shikimic acid through 2 different reactions involving Quinate/shikimate dehydrogenase and shikimate dehydrogenase 2. Shikimic acid is phosphorylated by Shikimate kinase 2 into shikimate 3-phosphate. Shikimate 3- phophate and a phosphoenolpyruvic acid are then joined through a 3-phosphoshikimate 1-carboxyvinyltransferase to produce a 5-enoylpyruvyl-shikimate 3-phosphate while releasing a phosphate. This in turn produces our final product Chorismate through a chorismate synthase.

Proteins
Phosphoribosylformylglycinamidine synthase; 3-dehydroquinate synthase; 3-dehydroquinate dehydratase; Shikimate kinase; 3-phosphoshikimate 1-carboxyvinyltransferase; Chorismate synthase; Shikimate dehydrogenase; 3-deoxy-7-phosphoheptulonate synthase

Genes in the diagram
SUBVAR_05603, SUBVAR_04571, SUBVAR_07143, aroK, aroA, aroC, SUBVAR_07214

Compounds and other labels in the diagram
3-Dehydroquinate; 3-dehydroshikimate; 3-deoxy-D-arabino-heptulosonate-7-phosphate; 5-enolpyruvyl-shikimate 3-phosphate; Chorismate; D-Erythrose 4-phosphate; NADP; NADPH; Phosphate; Phosphoenolpyruvic acid; Quinate; shikimate 3-phosphate; Shikimic acid

Reactions among these elements
1. 3-deoxy-D-arabino-heptulosonate-7-phosphate => Phosphate + 3-Dehydroquinate; catalysed by 3-dehydroquinate synthase
2. 3-Dehydroquinate => Water + 3-dehydroshikimate; catalysed by  3-dehydroquinate dehydratase
3. 5-enolpyruvyl-shikimate 3-phosphate => Phosphate + Chorismate; catalysed by chorismate synthase